Pathway: Vitamin B6 metabolism - Pseudodesulfovibrio indicus
KEGG pathway dej00750
Organism: Pseudodesulfovibrio indicus (Prokaryotes > Bacteria > Thermodesulfobacteriota > Pseudodesulfovibrio)
Genes are placed on KEGG's reference pathway by orthology. The organism may not use every step.
Only part of this genome's gene assignments is listed here.
Class: Metabolism > Metabolism of cofactors and vitamins

Reactions
  O-Phospho-4-hydroxy-L-threonine => 4-Hydroxy-L-threonine. O-Phospho-4-hydroxy-L-threonine + H2O <=> 4-Hydroxy-L-threonine + Orthophosphate (R05086, EC 4.2.3.1). Catalysed by threonine synthase: AWY79_08325, AWY79_09690.
